Adenosylcobalamin biosynthesis in Rugamonas rubra

Class: Cofactor biosynthesis. Proteins placed by automatic annotation (unreviewed entries).

Sub-pathway: cob(II)yrinate a,c-diamide from precorrin-2 (aerobic route)
Step 1 of 10: precorrin-2 C(20)-methyltransferase (EC 2.1.1.130). Genes: SAMN02982985_00602 (A0A1I4IK63)
  precorrin-2 + S-adenosyl-L-methionine = precorrin-3A + S-adenosyl-L-homocysteine + H(+) [RHEA:16841]

Sub-pathway: cob(II)yrinate a,c-diamide from sirohydrochlorin (anaerobic route)
Step 6 of 10: cobalt-precorrin-5B (C(1))-methyltransferase (EC 2.1.1.195). Genes: cbiD (SAMN02982985_00603, A0A1I4IJF0)
  Co-precorrin-5B + S-adenosyl-L-methionine = Co-precorrin-6A + S-adenosyl-L-homocysteine [RHEA:26285]
Step 10 of 10: cobyrinate a,c-diamide synthase (glutamine-hydrolyzing) (EC 6.3.5.11). Genes: cbiA (SAMN02982985_05743, A0A1I4UPN2)
  cob(II)yrinate + 2 L-glutamine + 2 ATP + 2 H2O = cob(II)yrinate a,c diamide + 2 L-glutamate + 2 ADP + 2 phosphate + 2 H(+) [RHEA:26289]

Sub-pathway: adenosylcobalamin from cob(II)yrinate a,c-diamide
Step 2 of 7: corrinoid adenosyltransferase (EC 2.5.1.17). Genes: SAMN02982985_05742 (A0A1I4UPQ0)
  2 cob(II)alamin + reduced [electron-transfer flavoprotein] + 2 ATP = 2 adenosylcob(III)alamin + 2 triphosphate + oxidized [electron-transfer flavoprotein] + 3 H(+) [RHEA:28671]
  2 cob(II)yrinate a,c diamide + reduced [electron-transfer flavoprotein] + 2 ATP = 2 adenosylcob(III)yrinate a,c-diamide + 2 triphosphate + oxidized [electron-transfer flavoprotein] + 3 H(+) [RHEA:11528]
Step 5 of 7: adenosylcobinamide-phosphate guanylyltransferase (EC 2.7.7.62); adenosylcobinamide kinase (EC 2.7.1.156). Genes: SAMN02982985_05744 (A0A1I4UPP9)
  adenosylcob(III)inamide phosphate + GTP + H(+) = adenosylcob(III)inamide-GDP + diphosphate [RHEA:22712]
  adenosylcob(III)inamide + GTP = adenosylcob(III)inamide phosphate + GDP + H(+) [RHEA:15765]
  adenosylcob(III)inamide + ATP = adenosylcob(III)inamide phosphate + ADP + H(+) [RHEA:15769]
Step 7 of 7: adenosylcobinamide-GDP ribazoletransferase (EC 2.7.8.26). Genes: cobS (SAMN02982985_05736, A0A1I4UPI9)
  alpha-ribazole 5'-phosphate + adenosylcob(III)inamide-GDP = adenosylcob(III)alamin 5'-phosphate + GMP + H(+) [RHEA:23560]
  alpha-ribazole + adenosylcob(III)inamide-GDP = adenosylcob(III)alamin + GMP + H(+) [RHEA:16049]

Not placed at a step:
Member: threonine-phosphate decarboxylase (EC 4.1.1.81). Genes: SAMN02982985_05746 (A0A1I4UPT6)
  O-phospho-L-threonine + H(+) = (R)-1-aminopropan-2-yl phosphate + CO2 [RHEA:11492]
Other members. Genes: SAMN02982985_00601 (A0A1I4IIZ4), SAMN02982985_00599 (A0A1I4IJS0), SAMN02982985_00604 (A0A1I4IK24), SAMN02982985_00605 (A0A1I4IKD6), cobD (SAMN02982985_01574, A0A1I4KQR0), cobD (SAMN02982985_05745, A0A1I4UPN5), cobQ (SAMN02982985_05749, A0A1I4UQJ9)
